Pyridoxal 5'-phosphate biosynthesis in Paenibacillus rhizophilus

Class: Cofactor biosynthesis. Proteins placed by automatic annotation (unreviewed entries).

Member: pyridoxal 5'-phosphate synthase (glutamine hydrolyzing) (EC 4.3.3.6). Genes: pdxS (EH198_23200, A0A3N9NW97)
  aldehydo-D-ribose 5-phosphate + D-glyceraldehyde 3-phosphate + L-glutamine = pyridoxal 5'-phosphate + L-glutamate + phosphate + 3 H2O + H(+) [RHEA:31507]
Member: pyridoxal 5'-phosphate synthase (glutamine hydrolyzing) (EC 4.3.3.6); glutaminase (EC 3.5.1.2). Genes: pdxT (EH198_23195, A0A3N9NY35)
  aldehydo-D-ribose 5-phosphate + D-glyceraldehyde 3-phosphate + L-glutamine = pyridoxal 5'-phosphate + L-glutamate + phosphate + 3 H2O + H(+) [RHEA:31507]
  L-glutamine + H2O = L-glutamate + NH4(+) [RHEA:15889]
